Organism: Alkalitalea saponilacus SCBZ-SP2, genome GCF_002201795.1 (Bacteroidota); 2 of 6 orthologous groups of one pathway present.

- PpsA, Phosphoenolpyruvate synthase/pyruvate phosphate dikinase (COG0574; EC 2.7.9.1;EC 2.7.9.2): CDL62_RS03790 (WP_079558519.1, 903 aa), CDL62_RS10575 (WP_079556501.1, 988 aa)
  pyruvate + phosphate + ATP = phosphoenolpyruvate + AMP + diphosphate + H(+); pyruvate + ATP + H2O = phosphoenolpyruvate + AMP + phosphate + 2 H(+)
- SuhB, Archaeal fructose-1,6-bisphosphatase (COG0483; EC 3.1.3.11): CDL62_RS09570 (WP_079558204.1, 294 aa), CDL62_RS11235 (WP_079556331.1, 262 aa)
  beta-D-fructose 1,6-bisphosphate + H2O = beta-D-fructose 6-phosphate + phosphate
Not found in this genome: PckA (COG1866), PckG (COG1274), Fbp (COG0158), FbpC (COG3855)

Pathway or system: Gluconeogenesis.
